One subsystem of Path2Models BMID000000142066, a genome-scale metabolic model of Naumovozyma dairenensis (strain ATCC 10597 / BCRC 20456 / CBS 421 / NBRC 0211 / NRRL Y-12639): 1 reaction and 1 gene.
The model assigns no subsystems; reactions are grouped by the KEGG pathway of their KEGG reaction, so a group may be only a fragment of its pathway. Arrows are two-way because the pipeline did not curate directions.

1. Acetyl-CoA:carbon-dioxide ligase (ADP-forming), EC 6.4.1.2
   H(+) + malonyl-CoA(5-) + ADP + phosphate <-> acetyl-CoA(4-) + ATP + bicarbonate  (intracellular)
   Genes: NDAI0I00570

Subsystem: Tetracycline biosynthesis